# Nucleotide excision repair - Desulfovibrio ferrophilus
KEGG pathway dfl03420
Organism: Desulfovibrio ferrophilus (Prokaryotes > Bacteria > Thermodesulfobacteriota > Desulfovibrio)
Genes are placed on KEGG's reference pathway by orthology. The organism may not use every step.
Class: Genetic Information Processing > Replication and repair

[Genes]
- mfd (DFE_0890): transcription-repair-coupling factor [K03723; EC 5.6.2.4]
- uvrA (DFE_3120): excinuclease ABC subunit [K03701]
- DFE_0786: UvrABC system protein [K03702]
- DFE_1516: excinuclease ABC subunit [K03703]
